Citrate cycle (TCA cycle) in Gardnerella kenyensis
Subsystem of 2026100.4 (emmamglass/Gardnerella_Pangenome), a genome-scale metabolic model of Gardnerella kenyensis. It holds 3 reactions and 4 genes.
The model file names no subsystems; reactions are grouped by the subsystem or pathway that their identifiers have in BiGG, VMH, KEGG or MetaCyc, so a group may be only a fragment of its pathway.
The model names genes by KEGG entries, such as ccv:CCV52592_0433. These are probably homologs, not this organism's own genes.

- L-Malate <-> H2O + Fumarate in the cytosol. Fumarate Hydratase (EC 4.2.1.2), encoded by ccv:CCV52592_0433.
- Q + Succinate <-> QH2 + Fumarate in the cytosol. Complex_II (EC 1.3.5.1), encoded by gva:HMPREF0424_0867 or gva:HMPREF0424_0636.
- NAD + L-Malate <-> Oxaloacetate + NADH + H+ in the cytosol. Malate Dehydrogenase (Nad) (EC 1.1.1.299, 1.1.1.37), encoded by gva:HMPREF0424_0584.